# WRKY15 targets

Organism: Arabidopsis thaliana
Source: PlantRegMap

Targets with a motif in open or footprinted chromatin (592):
ABCG42, ABCI12, ACLA-1, ACLA-3, ACO2, ADR1-L1, ALF5, ALG10, AMT1;1, AMT1;3, APRL5, ARF1, ARFD1A, AT1G02360, AT1G02405, AT1G02410, AT1G05085, AT1G05450, AT1G05575, AT1G05700, AT1G06135, AT1G07160, AT1G07170, AT1G10180, AT1G10340,
AT1G10745, AT1G12030, AT1G12250, AT1G12760, AT1G12990, AT1G13000, AT1G13470, AT1G13550, AT1G14820, AT1G15810, AT1G16100, AT1G16930, AT1G17850, AT1G17860, AT1G19380, AT1G19390, AT1G19430, AT1G21380, AT1G21670, AT1G22330, AT1G22550, AT1G22570, AT1G23840, AT1G25390, AT1G26690,
AT1G26773, AT1G28990, AT1G29179, AT1G29290, AT1G30540, AT1G30550, AT1G30680, AT1G30720, AT1G33250, AT1G33610, AT1G33612, AT1G34040, AT1G34050, AT1G34750, AT1G35250, AT1G44160, AT1G45015, AT1G48640, AT1G49032, AT1G50180, AT1G51850, AT1G52200, AT1G53325, AT1G53330, AT1G53350,
AT1G53625, AT1G53633, AT1G53635, AT1G55450, AT1G55460, AT1G56540, AT1G57700, AT1G59740, AT1G59910, AT1G59950, AT1G59960, AT1G59970, AT1G61400, AT1G61460, AT1G61470, AT1G63230, AT1G63740, AT1G63750, AT1G63860, AT1G64380, AT1G65486, AT1G65850, AT1G66090, AT1G66780, AT1G68470,
AT1G68940, AT1G69450, AT1G69900, AT1G69980, AT1G70185, AT1G70810, AT1G71170, AT1G71200, AT1G72060, AT1G72200, AT1G72950, AT1G76120, AT1G76970, AT1G77122, AT1G78190, AT1G78830, AT1G80450, AT2G03810, AT2G04090, AT2G04680, AT2G13665, AT2G16530, AT2G16595, AT2G17760, AT2G19060,
AT2G20562, AT2G21550, AT2G21840, AT2G21850, AT2G22426, AT2G23200, AT2G23450, AT2G23700, AT2G24130, AT2G26370, AT2G27590, AT2G28270, AT2G28450, AT2G28460, AT2G28770, AT2G30020, AT2G30180, AT2G30840, AT2G32600, AT2G33847, AT2G33910, AT2G33950, AT2G34330, AT2G34350, AT2G35810,
AT2G35910, AT2G36695, AT2G38550, AT2G39518, AT2G40113, AT2G41120, AT2G41640, AT2G41810, AT2G44220, AT2G45500, AT2G46915, AT2G47630, AT3G01730, AT3G01740, AT3G01920, AT3G03000, AT3G04721, AT3G05390, AT3G06142, AT3G09480, AT3G09490, AT3G09960, AT3G12020, AT3G12040, AT3G12650,
AT3G13175, AT3G13500, AT3G13525, AT3G14140, AT3G14740, AT3G15357, AT3G15518, AT3G18790, AT3G20380, AT3G22060, AT3G22410, AT3G23175, AT3G24518, AT3G25400, AT3G25510, AT3G26440, AT3G26910, AT3G27150, AT3G27400, AT3G27416, AT3G27420, AT3G27845, AT3G28480, AT3G29034, AT3G43890,
AT3G44400, AT3G44718, AT3G46480, AT3G46600, AT3G47050, AT3G47543, AT3G47550, AT3G47670, AT3G48070, AT3G48570, AT3G49400, AT3G49410, AT3G49540, AT3G50010, AT3G50190, AT3G50210, AT3G50845, AT3G50860, AT3G51330, AT3G51360, AT3G51440, AT3G52105, AT3G52710, AT3G53770, AT3G55410,
AT3G55840, AT3G56410, AT3G57480, AT3G57640, AT3G57700, AT3G57760, AT3G58200, AT3G58600, AT3G58610, AT3G59695, AT3G60180, AT3G60200, AT3G62120, AT3G62200, AT3G62220, AT3G63360, AT4G00955, AT4G02200, AT4G03460, AT4G08360, AT4G08960, AT4G11630, AT4G12010, AT4G13130, AT4G13500,
AT4G13860, AT4G14805, AT4G15070, AT4G16162, AT4G16500, AT4G16563, AT4G17486, AT4G20770, AT4G22530, AT4G22630, AT4G23515, AT4G24290, AT4G26550, AT4G27480, AT4G27852, AT4G30150, AT4G32360, AT4G32680, AT4G32870, AT4G33620, AT4G34180, AT4G36500, AT4G38820, AT4G39560, AT4G40011,
AT5G04730, AT5G05230, AT5G05400, AT5G06190, AT5G07360, AT5G07770, AT5G08310, AT5G08450, AT5G08460, AT5G08690, AT5G09630, AT5G10820, AT5G10830, AT5G11325, AT5G11500, AT5G11880, AT5G13030, AT5G13950, AT5G14020, AT5G15870, AT5G16170, AT5G16210, AT5G16940, AT5G18360, AT5G19230,
AT5G20045, AT5G20660, AT5G22840, AT5G23027, AT5G23340, AT5G24040, AT5G25010, AT5G25440, AT5G25450, AT5G25920, AT5G28295, AT5G36925, AT5G37210, AT5G38210, AT5G38610, AT5G39250, AT5G39770, AT5G39850, AT5G40860, AT5G41100, AT5G41170, AT5G41920, AT5G42440, AT5G43100, AT5G43960,
AT5G44090, AT5G44400, AT5G44585, AT5G44910, AT5G46510, AT5G46780, AT5G47980, AT5G48770, AT5G48780, AT5G51180, AT5G51380, AT5G52815, AT5G53030, AT5G53050, AT5G53080, AT5G53940, AT5G54860, AT5G55131, AT5G55600, AT5G55610, AT5G57230, AT5G58720, AT5G59500, AT5G59680, AT5G59700,
AT5G59990, AT5G60760, AT5G61560, AT5G62150, AT5G62420, AT5G64120, AT5G64540, AT5G66240, ATB' GAMMA, ATL15, ATMND1, ATSAC1B, ATSYTF, BAK1, BIA1, BPEp, CAF1b, CAM2, CAM3, Cand6, CARA, CAT2, CAT8, CBL7, CER2,
CERK1, CHIA, CK1, ckl4, CLL1, CML37, CNGC3, CNX5, COPT5, COX19-2, CPK6, CRK10, CRK11, CRK26, CRK34, CSLB01, CYCD2;1, CYCD3;3, CYP704A2, CYP705A12, CYP705A33, CYP705A5, CYP705A6, CYP705A8, CYP81D3,
CYT1, DAF1, DAR6, DFR, DTA4, EDA11, EDA3, EDA8, emb1513, EMB2024, emb2739, EMB2744, EMB3127, EMB3137, EMB3144, EMB3147, EML3, ENGase85A, EP3, ERF53, ERS, EXO70C2, EXPA8, FBH1, FBW2,
FH19, FH8, FKF1, FLA14, FRU, FUR1, G6PD4, GAUT6, GCS1, GER1, GER2, GLB3, GLP5, GLR2.1, GSO1, HAE, HAG2, HAOX1, HB24, HCEF1, HCF153, HEMG2, HLECRK, HVA22C, IDD12,
IDL1, INT4, IOS1, IPK2a, ISU1, IWS1, KAC1, KAT3, KCS7, Kin3, LACS4, LECRKA4.1, LHCB3, LOV1, LPA1, LUL3, LUL4, LYK4, LYK5, MAPKKK14, MC2, MED10A, MED6, MEE16, MEE39,
MEK1, MIR157c, MIR173, MKS1, MLO6, MMD1, MOT1, MRPL11, MS2, mtHsc70-1, MVD1, NAC062, NADP-ME4, NAK, NCS1, NGA1, NHL3, NHO1, NHX4, NiaP, NIP3;1, NIP5;1, NodGS, NPR1, NPR4,
NRPD2B, NUDX25, NUDX27, OBE1, OCT2, OTP86, P4H5, PDE149, PDE334, PDE337, pEARLI4, PEP7, PHF1, PIP5K3, PIRL1, PLDGAMMA1, PLL2, PLL3, PnsL2, POLA2, PP2-A3, PP2-B5, PP2C5, PPI2, PRL,
PROPEP3, PROT2, PSAD-2, PSF1, PSY1, PUP8, PYD2, RBL6, RGXT2, RHS19, RLP13, RLP9, RPL12-C, RPM1, RTL1, SAE2, SAG24, SCPL19, SCRL21, SDH2-3, SDR5, SIG2, sks4, SLAH4, SOG1,
SPL1, SPPL4, SPT42, SRS2, STOP1, SULTR1;1, SUMO3, SUT2, SYP42, TAS3, TO1, TOM22-V, TPR1, TT8, TTL3, TTL4, TUA4, U2.2, UCP3, UGT71D1, UGT72B3, UMAMIT37, UPS1, UPS5, UREG,
UVR8, UXS6, VIK, VSR5, WAKL2, WAKL4, WAKL6, WAVH2, WDR5b, WRKY15, WRKY19, WRKY29, WRKY9, XEG113, XT2, YSL3, YSL8

Transcription factor gene: AT2G23320
